Organism: Physcomitrium patens
Source: MapMan bin assignment (MapMan store resource 542)

Genes assigned to this bin (1):
- pp3c27_2050v3.1

MapMan bin: Phytohormone action > ethylene > perception and signal transduction > signal transducer (EIN2)
Identifier: 11.5.2.5
Parent bin: Phytohormone action > ethylene > perception and signal transduction
